# Lysine degradation - Neoundibacterium piscinae
KEGG pathway upi00310
Organism: Neoundibacterium piscinae (Prokaryotes > Bacteria > Betaproteobacteria > Neoundibacterium)
The steps and any description are KEGG's general ones. This genome's genes are matched to them by orthology.
Class: Metabolism > Amino acid metabolism

## Reactions
5-Oxopentanoate <=> Glutarate. 5-Oxopentanoate + NAD+ + H2O <=> Glutarate + NADH + H+ (R02401, EC 1.2.1.20). Catalysed by succinate-semialdehyde dehydrogenase / glutarate-semialdehyde dehydrogenase: EJG51_002470.
Glutarate => Glutaryl-CoA. Glutarate + Succinyl-CoA <=> Glutaryl-CoA + Succinate (R13035, EC 2.8.3.-). Catalysed by glutaryl-CoA transferase: EJG51_002380.
Glutaryl-CoA => Crotonoyl-CoA. Glutaryl-CoA + Electron-transferring flavoprotein <=> Crotonoyl-CoA + Reduced electron-transferring flavoprotein + CO2 (R02488, EC 1.3.8.6). Catalysed by glutaryl-CoA dehydrogenase: EJG51_002385.
Crotonoyl-CoA => (S)-3-Hydroxybutanoyl-CoA. (S)-3-Hydroxybutanoyl-CoA <=> Crotonoyl-CoA + H2O (R03026, EC 4.2.1.17). Catalysed by enoyl-CoA hydratase: EJG51_014975.
Acetoacetyl-CoA => Acetyl-CoA. 2 Acetyl-CoA <=> CoA + Acetoacetyl-CoA (R00238, EC 2.3.1.9). Catalysed by acetyl-CoA C-acetyltransferase: EJG51_011430, EJG51_011575, EJG51_013740.
L-2-Aminoadipate 6-semialdehyde <=> L-2-Aminoadipate (R13037). Catalysed by L-aminoadipate-semialdehyde dehydrogenase: EJG51_001705.
[Dihydrolipoyllysine-residue succinyltransferase] S-glutaryldihydrolipoyllysine => Glutaryl-CoA. Glutaryl-CoA + Enzyme N6-(dihydrolipoyl)lysine <=> CoA + [Dihydrolipoyllysine-residue succinyltransferase] S-glutaryldihydrolipoyllysine (R02571, EC 2.3.1.61). Catalysed by 2-oxoglutarate dehydrogenase E2 component (dihydrolipoamide succinyltransferase): odhB (EJG51_001820).
Enzyme N6-(dihydrolipoyl)lysine => Enzyme N6-(lipoyl)lysine. Enzyme N6-(dihydrolipoyl)lysine + NAD+ <=> Enzyme N6-(lipoyl)lysine + NADH + H+ (R07618, EC 1.8.1.4). Catalysed by dihydrolipoyl dehydrogenase: lpdA (EJG51_001830), lpdA (EJG51_005185).
D-Lysine <=> 6-Amino-2-oxohexanoate. D-Lysine + 2-Oxo acid <=> 6-Amino-2-oxohexanoate + D-Amino acid (R02851, EC 2.6.1.21). Catalysed by D-alanine transaminase: EJG51_009530.
